Ubiquitin mediated proteolysis - Siniperca chuatsi (mandarin fish)
KEGG pathway schu04120
Organism: Siniperca chuatsi (mandarin fish) (Eukaryotes > Animals > Fishes > other Teleostei)
Projected from a reference pathway through KEGG orthologs, so not all of it need apply to this organism.
Class: Genetic Information Processing > Folding, sorting and degradation

Protein ubiquitination plays an important role in eukaryotic cellular processes. It mainly functions as a signal for 26S proteasome dependent protein degradation. The addition of ubiquitin to proteins being degraded is performed by a reaction cascade consisting of three enzymes, named E1 (ubiquitin activating enzyme), E2 (ubiquitin conjugating enzyme), and E3 (ubiquitin ligase). Each E3 has specificity to its substrate, or proteins to be targeted by ubiquitination. Many E3s are discovered in eukaryotes and they are classified into four types: HECT type, U-box type, single RING-finger type, and multi-subunit RING-finger type. Multi-subunit RING-finger E3s are exemplified by cullin-Rbx E3s and APC/C. They consist of a RING-finger-containing subunit (RBX1 or RBX2) that functions to bind E2s, a scaffold-like cullin molecule, adaptor proteins, and a target recognizing subunit that binds substrates.

## Genes
- ubb (122888113): polyubiquitin-B isoform X1 [K08770]
- 122878112: ubiquitin-60S ribosomal protein L40 [K02927]
- 122887231: ubiquitin-60S ribosomal protein L40-like [K02927]
- rps27a (122884885): ubiquitin-40S ribosomal protein S27a [K02977]
- uba1 (122882399): ubiquitin-like modifier-activating enzyme 1 [K03178; EC 6.2.1.45]
- uba7 (122882986): ubiquitin-like modifier-activating enzyme 1 [K03178; EC 6.2.1.45]
- sae1 (122879392): SUMO-activating enzyme subunit 1 [K10684; EC 6.2.1.45]
- uba2 (122874516): SUMO-activating enzyme subunit 2 [K10685; EC 6.2.1.45]
- 122883402: NEDD8-activating enzyme E1 catalytic subunit-like isoform X1 [K10686; EC 6.2.1.64]
- uba3 (122865348): NEDD8-activating enzyme E1 catalytic subunit isoform X1 [K10686; EC 6.2.1.64]
- uba6 (122874091): ubiquitin-like modifier-activating enzyme 6 [K10699; EC 6.2.1.45]
- ube2al (122885467): ubiquitin conjugating enzyme E2 A, like [K10573; EC 2.3.2.23]
- 122880111: ubiquitin-conjugating enzyme E2 A [K10573; EC 2.3.2.23]
- ube2b (122888368): ubiquitin-conjugating enzyme E2 B isoform X1 [K10574; EC 2.3.2.23]
- ube2c (122865178): ubiquitin-conjugating enzyme E2 C isoform X1 [K06688; EC 2.3.2.23]
- ube2d4 (122876039): ubiquitin-conjugating enzyme E2 D4 [K06689; EC 2.3.2.23]
- 122884247: ubiquitin-conjugating enzyme E2 D4-like [K06689; EC 2.3.2.23]
- ube2d2 (122879823): ubiquitin-conjugating enzyme E2 D2 isoform X1 [K06689; EC 2.3.2.23]
- ube2d1b (122867488): ubiquitin-conjugating enzyme E2 D1b isoform X1 [K06689; EC 2.3.2.23]
- 122880711: ubiquitin-conjugating enzyme E2-17 kDa-like isoform X1 [K06689; EC 2.3.2.23]
- 122861848: ubiquitin-conjugating enzyme E2 D2-like isoform X1 [K06689; EC 2.3.2.23]
- ube2e2 (122882156): ubiquitin-conjugating enzyme E2 E2 isoform X1 [K20217; EC 2.3.2.23]
- ube2e1 (122864959): ubiquitin-conjugating enzyme E2 E1 isoform X1 [K20217; EC 2.3.2.23]
- 122864960: ubiquitin-conjugating enzyme E2 E2-like [K20217; EC 2.3.2.23]
- ube2f (122885255): NEDD8-conjugating enzyme UBE2F isoform X1 [K10687; EC 2.3.2.34]
- ube2g1a (122888890): ubiquitin-conjugating enzyme E2 G1a isoform X1 [K10575; EC 2.3.2.23]
- 122877064: ubiquitin-conjugating enzyme E2 G1-like [K10575; EC 2.3.2.23]
- 122866093: ubiquitin-conjugating enzyme E2 G1-like [K10575; EC 2.3.2.23]
- ube2g2 (122885296): ubiquitin-conjugating enzyme E2 G2 isoform X1 [K04555; EC 2.3.2.23]
- ube2h (122871022): ubiquitin-conjugating enzyme E2 H [K10576; EC 2.3.2.23]
- 122875130: ubiquitin-conjugating enzyme E2 H-like isoform X1 [K10576; EC 2.3.2.23]
- ube2ib (122868064): SUMO-conjugating enzyme UBC9-A [K10577]
- ube2j1 (122863540): ubiquitin-conjugating enzyme E2 J1 [K10578; EC 2.3.2.23]
- ube2j2 (122868401): ubiquitin-conjugating enzyme E2 J2 [K04554; EC 2.3.2.23]
- ube2kb (122873859): ubiquitin-conjugating enzyme E2Kb (UBC1 homolog, yeast) isoform X1 [K04649; EC 2.3.2.23]
- ube2ka (122880062): ubiquitin-conjugating enzyme E2Ka (UBC1 homolog, yeast) [K04649; EC 2.3.2.23]
- ube2l3b (122876864): ubiquitin-conjugating enzyme E2 L3b [K04552; EC 2.3.2.23]
- ube2l3a (122865383): ubiquitin-conjugating enzyme E2 L3a [K04552; EC 2.3.2.23]
- ube2m (122868845): NEDD8-conjugating enzyme Ubc12 [K10579; EC 2.3.2.34]
- ube2nb (122870989): ubiquitin-conjugating enzyme E2Nb isoform X1 [K10580; EC 2.3.2.23]
- ube2na (122874233): ubiquitin-conjugating enzyme E2Na [K10580; EC 2.3.2.23]
- ube2o (122873578): (E3-independent) E2 ubiquitin-conjugating enzyme UBE2O [K10581; EC 2.3.2.24]
- ube2ql1 (122864271): ubiquitin-conjugating enzyme E2Q-like protein 1 [K10582; EC 2.3.2.23]
- 122874733: ubiquitin-conjugating enzyme E2 Q2-like isoform X1 [K10582; EC 2.3.2.23]
- 122875002: ubiquitin-conjugating enzyme E2 Q2-like [K10582; EC 2.3.2.23]
- ube2r2 (122864105): ubiquitin-conjugating enzyme E2 R2 [K02207; EC 2.3.2.23]
- cdc34a (122877832): cell division cycle 34 homolog (S. cerevisiae) a [K02207; EC 2.3.2.23]
- 122886302: ubiquitin-conjugating enzyme E2 R1-like [K02207; EC 2.3.2.23]
- ube2s (122881645): ubiquitin-conjugating enzyme E2 S isoform X1 [K10583; EC 2.3.2.23]
- ube2wb (122866775): probable ubiquitin-conjugating enzyme E2 W-B isoform X1 [K10688; EC 2.3.2.23, 2.3.2.25]
- ube2z (122869309): ubiquitin-conjugating enzyme E2 Z [K10585; EC 2.3.2.23]
- birc6 (122884905): baculoviral IAP repeat-containing protein 6 isoform X1 [K10586; EC 2.3.2.23]
- 122872128: ubiquitin-protein ligase E3A isoform X1 [K10587; EC 2.3.2.26]
- ube3a (122877600): ubiquitin-protein ligase E3A isoform X1 [K10587; EC 2.3.2.26]
- ube3b (122876479): ubiquitin-protein ligase E3B [K10588; EC 2.3.2.26]
- ube3c (122866770): ubiquitin-protein ligase E3C [K10589; EC 2.3.2.26]
- smurf2 (122869410): E3 ubiquitin-protein ligase SMURF2 [K04678; EC 2.3.2.26]
- 122873896: E3 ubiquitin-protein ligase SMURF2-like isoform X1 [K04678; EC 2.3.2.26]
- itchb (122883767): itchy E3 ubiquitin protein ligase b isoform X1 [K05632; EC 2.3.2.26]
- itcha (122887035): itchy E3 ubiquitin protein ligase a [K05632; EC 2.3.2.26]
- 122866800: NEDD4-like E3 ubiquitin-protein ligase WWP1 isoform X1 [K05633; EC 2.3.2.26]
- wwp2 (122874836): NEDD4-like E3 ubiquitin-protein ligase WWP2 isoform X1 [K05630; EC 2.3.2.26]
- trip12 (122879696): E3 ubiquitin-protein ligase TRIP12 isoform X1 [K10590; EC 2.3.2.26]
- nedd4a (122873557): E3 ubiquitin-protein ligase NEDD4a isoform X1 [K10591; EC 2.3.2.26]
- nedd4l (122865294): E3 ubiquitin-protein ligase NEDD4-like isoform X1 [K13305; EC 2.3.2.26]
- huwe1 (122882917): E3 ubiquitin-protein ligase HUWE1 isoform X1 [K10592; EC 2.3.2.26]
- ubr5 (122882151): LOW QUALITY PROTEIN: E3 ubiquitin-protein ligase UBR5 [K10593; EC 2.3.2.26]
- herc1 (122875575): probable E3 ubiquitin-protein ligase HERC1 isoform X1 [K10594; EC 2.3.2.26]
- 122865140: probable E3 ubiquitin-protein ligase HERC1 isoform X1 [K10594; EC 2.3.2.26]
- herc2 (122877382): E3 ubiquitin-protein ligase HERC2 isoform X1 [K10595; EC 2.3.2.26]
- 122875059: probable E3 ubiquitin-protein ligase HERC4 [K10614; EC 2.3.2.26]
- 122875058: probable E3 ubiquitin-protein ligase HERC4 [K10614; EC 2.3.2.26]
- herc3 (122873730): probable E3 ubiquitin-protein ligase HERC3 isoform X1 [K10614; EC 2.3.2.26]
- herc4 (122884873): probable E3 ubiquitin-protein ligase HERC4 [K10615; EC 2.3.2.26]
- ube4a (122879114): ubiquitin conjugation factor E4 A isoform X1 [K10596; EC 2.3.2.27]
- ube4b (122883040): ubiquitin conjugation factor E4 B isoform X1 [K10597; EC 2.3.2.27]
- 122869049: E3 ubiquitin-protein ligase CHIP-like isoform X1 [K09561; EC 2.3.2.27]
- stub1 (122867575): E3 ubiquitin-protein ligase CHIP isoform X1 [K09561; EC 2.3.2.27]
- ppil2 (122876090): RING-type E3 ubiquitin-protein ligase PPIL2 isoform X1 [K10598; EC 5.2.1.8]
- prpf19 (122880338): pre-mRNA-processing factor 19 [K10599; EC 2.3.2.27]
- ubox5 (122876898): RING finger protein 37 isoform X1 [K10600; EC 2.3.2.27]
- mdm2 (122871542): E3 ubiquitin-protein ligase Mdm2 isoform X1 [K06643; EC 2.3.2.27]
- 122887977: E3 ubiquitin-protein ligase CBL-like isoform X1 [K04707; EC 2.3.2.27]
- cbl (122879350): E3 ubiquitin-protein ligase CBL [K04707; EC 2.3.2.27]
- cblb (122888420): E3 ubiquitin-protein ligase CBL-B-B isoform X1 [K22517; EC 2.3.2.27]
- cblc (122881959): E3 ubiquitin-protein ligase CBL-C isoform X1 [K22518; EC 2.3.2.27]
- prkn (122884124): E3 ubiquitin-protein ligase parkin isoform X1 [K04556; EC 2.3.2.31]
- siah1 (122874314): E3 ubiquitin-protein ligase Siah1 isoform X1 [K04506; EC 2.3.2.27]
- traf6 (122870990): TNF receptor-associated factor 6 [K03175; EC 2.3.2.27]
- cop1 (122887038): E3 ubiquitin-protein ligase COP1 [K10143; EC 2.3.2.27]
- rchy1 (122877074): RING finger and CHY zinc finger domain-containing protein 1 isoform X1 [K10144; EC 2.3.2.27]
- birc2 (122888220): baculoviral IAP repeat-containing protein 2 isoform X1 [K16060]
- xiap (122880699): E3 ubiquitin-protein ligase XIAP [K04725; EC 2.3.2.27]
- birc7 (122883305): baculoviral IAP repeat-containing protein 7 [K16061]
- pias1b (122875452): E3 SUMO-protein ligase PIAS1 [K04706; EC 2.3.2.-]
- 122882059: E3 SUMO-protein ligase PIAS1-like isoform X1 [K04706; EC 2.3.2.-]
- pias2 (122876862): E3 SUMO-protein ligase PIAS2 isoform X1 [K16063; EC 2.3.2.-]
- pias4a (122877475): E3 SUMO-protein ligase PIAS4-A isoform X1 [K16065; EC 2.3.2.27]
- syvn1 (122879845): E3 ubiquitin-protein ligase synoviolin [K10601; EC 2.3.2.27]
- 122881349: E3 ubiquitin-protein ligase NHLRC1-like [K10602; EC 2.3.2.27]
- aire (122887127): autoimmune regulator [K10603]
- mgrn1b (122868528): E3 ubiquitin-protein ligase MGRN1b isoform X1 [K10604; EC 2.3.2.27]
- 122867196: breast cancer type 1 susceptibility protein homolog isoform X1 [K10605; EC 2.3.2.27]
- fancl (122884275): E3 ubiquitin-protein ligase FANCL isoform X1 [K10606; EC 2.3.2.27]
- 122872159: E3 ubiquitin-protein ligase Midline-1-like [K08285; EC 2.3.2.27]
- mid1 (122885697): E3 ubiquitin-protein ligase Midline-1 [K08285; EC 2.3.2.27]
- trim32 (122865415): E3 ubiquitin-protein ligase TRIM32 [K10607; EC 2.3.2.27]
- trim37 (122887958): E3 ubiquitin-protein ligase TRIM37 isoform X1 [K10608; EC 2.3.2.27]
- rbx1 (122868958): E3 ubiquitin-protein ligase RBX1 [K03868; EC 2.3.2.32]
- 122866431: cullin 1 [K03347]
- skp1 (122888513): S-phase kinase-associated protein 1 [K03094]
- fbxw11a (122880046): F-box and WD repeat domain-containing 11-A isoform X1 [K03362]
- skp2 (122865389): S-phase kinase-associated protein 2 [K03875]
- 122870118: LOW QUALITY PROTEIN: F-box/WD repeat-containing protein 7-like [K10260]
- 122873189: F-box/WD repeat-containing protein 7 isoform X1 [K10260]
- fbxo2 (122888560): F-box only protein 2 [K10099]
- fbxo4 (122876138): F-box only protein 4 isoform X1 [K10291]
- cul2 (122866552): cullin-2 [K03870]
- eloca (122866943): elongin C paralog a [K03872]
- elob (122868790): elongin-B [K03873]
- 122868150: elongin-B-like [K03873]
- vhl (122866927): von Hippel-Lindau disease tumor suppressor [K03871]
- cul3b (122878582): cullin-3b isoform X1 [K03869]
- 122886803: cullin-3-like isoform X1 [K03869]
- keap1a (122862081): kelch-like ECH-associated protein 1A isoform X1 [K10456]
- keap1b (122873204): kelch-like ECH-associated protein 1B [K10456]
- klhl13 (122888327): kelch-like protein 13 isoform X1 [K10447]
- si:rp71-68n21.9 (122885278): kelch-like protein 9 [K10447]
- rhobtb4 (122876398): rho related BTB domain containing 4 isoform X1 [K07868]
- 122876960: rho-related BTB domain-containing protein 2-like isoform X1 [K07868]
- cul4a (122873237): cullin-4A [K10609]
- cul4b (122880116): cullin-4B [K10609]
- ddb1 (122876789): DNA damage-binding protein 1 [K10610]
- ddb2 (122875443): DNA damage-binding protein 2 isoform X1 [K10140]
- ercc8 (122876832): DNA excision repair protein ERCC-8 [K10570]
- det1 (122875110): DET1 homolog [K10571]
- rnf7 (122879124): RING-box protein 2 [K10611]
- 122887824: cullin-5 isoform X1 [K10612]
- 122879623: cullin-5-like isoform X1 [K10612]
- socs1b (122874065): suppressor of cytokine signaling 1b [K04694]
- socs3a (122868952): suppressor of cytokine signaling 3a [K04696]
- socs3b (122867274): suppressor of cytokine signaling 3b [K04696]
- fbxw8 (122875880): F-box/WD repeat-containing protein 8 isoform X1 [K10264]
- anapc11 (122872827): anaphase-promoting complex subunit 11 [K03358]
- anapc2 (122869060): LOW QUALITY PROTEIN: anaphase-promoting complex subunit 2 [K03349]
- 122875867: cell division cycle protein 20 homolog B-like isoform X1 [K03363]
- cdc20 (122886363): cell division cycle protein 20 homolog [K03363]
- fzr1b (122887558): fizzy-related protein homolog isoform X1 [K03364]
- 122877968: cell division cycle 20-like protein 1, cofactor of APC complex [K03364]
- 122886279: cell division cycle 20-like protein 1, cofactor of APC complex [K03364]
- anapc1 (122884977): anaphase-promoting complex subunit 1 isoform X1 [K03348]
- cdc27 (122868960): cell division cycle protein 27 homolog isoform X1 [K03350]
- anapc4 (122877758): anaphase-promoting complex subunit 4 [K03351]
- anapc5 (122876541): anaphase-promoting complex subunit 5 [K03352]
- cdc16 (122885228): cell division cycle protein 16 homolog [K03353]
- anapc7 (122877049): anaphase-promoting complex subunit 7 [K03354]
- cdc23 (122887906): cell division cycle protein 23 homolog [K03355]
- anapc10 (122870308): anaphase-promoting complex subunit 10 [K03357]
- cdc26 (122866111): anaphase-promoting complex subunit CDC26 [K03359]
- anapc13 (122874341): anaphase-promoting complex subunit 13 [K12456]
- anapc15 (122879195): anaphase-promoting complex subunit 15 [K25228]
- anapc16 (122867362): anaphase-promoting complex subunit 16 [K25229]

## Related pathways
- Proteasome
